A KEGG organism pathway
Organism: Neobacillus drentensis (Prokaryotes > Bacteria > Bacilli > Neobacillus)
The steps and any description are KEGG's general ones. This genome's genes are matched to them by orthology.

## Reaction sequence 1 (genes listed for only part of it)
Step 1: GTP => 2,5-Diamino-6-(5-phospho-D-ribosylamino)pyrimidin-4(3H)-one. GTP + 4 H2O <=> Formate + 2,5-Diamino-6-(5-phospho-D-ribosylamino)pyrimidin-4(3H)-one + 2 Orthophosphate (R00425, EC 3.5.4.25). Catalysed by GTP cyclohydrolase II: L1999_18625, L1999_03605.
Step 2: 2,5-Diamino-6-(5-phospho-D-ribosylamino)pyrimidin-4(3H)-one => 5-Amino-6-(5'-phosphoribosylamino)uracil. 2,5-Diamino-6-(5-phospho-D-ribosylamino)pyrimidin-4(3H)-one + H2O <=> 5-Amino-6-(5'-phosphoribosylamino)uracil + Ammonia (R03459, EC 3.5.4.26). Catalysed by diaminohydroxyphosphoribosylaminopyrimidine deaminase / 5-amino-6-(5-phosphoribosylamino)uracil reductase: ribD (L1999_03600).
Step 3: 5-Amino-6-(5'-phosphoribosylamino)uracil => 5-Amino-6-(5'-phospho-D-ribitylamino)uracil. 5-Amino-6-(5'-phospho-D-ribitylamino)uracil + NADP+ <=> 5-Amino-6-(5'-phosphoribosylamino)uracil + NADPH + H+ (R03458, EC 1.1.1.193). Catalysed by diaminohydroxyphosphoribosylaminopyrimidine deaminase / 5-amino-6-(5-phosphoribosylamino)uracil reductase: ribD.
Step 4: 5-Amino-6-(5'-phospho-D-ribitylamino)uracil => 5-Amino-6-(1-D-ribitylamino)uracil. 5-Amino-6-(5'-phospho-D-ribitylamino)uracil + H2O <=> 5-Amino-6-(1-D-ribitylamino)uracil + Orthophosphate (R07280, EC 3.1.3.104). Catalysed by 5-amino-6-(5-phospho-D-ribitylamino)uracil phosphatase: L1999_06195, L1999_11645.
Step 5: New starting compound: D-Ribulose 5-phosphate => L-3,4-Dihydroxybutan-2-one 4-phosphate. Reaction R07281. No gene is listed for this step.
Step 6: 5-Amino-6-(1-D-ribitylamino)uracil + L-3,4-Dihydroxybutan-2-one 4-phosphate => 6,7-Dimethyl-8-(D-ribityl)lumazine. 5-Amino-6-(1-D-ribitylamino)uracil + L-3,4-Dihydroxybutan-2-one 4-phosphate <=> 6,7-Dimethyl-8-(D-ribityl)lumazine + 2 H2O + Orthophosphate (R04457, EC 2.5.1.78). Catalysed by 6,7-dimethyl-8-ribityllumazine synthase: ribE (L1999_11680).
Step 7: 6,7-Dimethyl-8-(D-ribityl)lumazine => Riboflavin. 2 6,7-Dimethyl-8-(D-ribityl)lumazine <=> Riboflavin + 5-Amino-6-(1-D-ribitylamino)uracil (R00066, EC 2.5.1.9). Catalysed by riboflavin synthase: ribE (L1999_11670).
Step 8: Riboflavin => FMN. ATP + Riboflavin <=> ADP + FMN (R00549, EC 2.7.1.26). Catalysed by riboflavin kinase / FMN adenylyltransferase: ribF (L1999_08735), L1999_09025, L1999_17040, L1999_17565, L1999_03355.
Step 9: FMN => FAD. ATP + FMN <=> Diphosphate + FAD (R00161, EC 2.7.7.2). Catalysed by riboflavin kinase / FMN adenylyltransferase: ribF, L1999_09025, L1999_17040, L1999_17565, L1999_03355.

## Further reactions
* FMN => Reduced FMN. Reduced FMN + NAD+ <=> FMN + NADH + H+ (R05705, EC 1.5.1.39). Catalysed by FMN reductase [NAD(P)H]: L1999_12815.
* FMN => Reduced FMN. Reduced FMN + NADP+ <=> FMN + NADPH + H+ (R05706, EC 1.5.1.38, 1.5.1.39). Catalysed by FMN reductase: ssuE (L1999_10795); FMN reductase (NADPH): nfsA (L1999_05385); FMN reductase [NAD(P)H]: L1999_12815.
* Dimethylallyl diphosphate => Dimethylallyl phosphate. Dimethylallyl diphosphate + H2O <=> Dimethylallyl phosphate + Orthophosphate (R12896, EC 3.6.1.-). Catalysed by ADP-ribose diphosphatase: L1999_20965.
* Prenol => Dimethylallyl phosphate. Prenol + ATP <=> Dimethylallyl phosphate + ADP (R12897, EC 2.7.1.-). Catalysed by hydroxyethylthiazole kinase: thiM (L1999_12005).

The pathway described above: Riboflavin metabolism - Neobacillus drentensis
KEGG pathway ndt00740
Class: Metabolism > Metabolism of cofactors and vitamins
